L-phenylalanine biosynthesis in Alkalilimnicola ehrlichii

Class: Amino-acid biosynthesis. Proteins placed by automatic annotation (unreviewed entries).

Sub-pathway: phenylpyruvate from prephenate
Step 1 of 1: prephenate dehydratase (EC 4.2.1.51); chorismate mutase (EC 5.4.99.5). Genes: CAL65_17280 (A0A3E0WKW4)
  prephenate + H(+) = 3-phenylpyruvate + CO2 + H2O [RHEA:21648]
  chorismate = prephenate [RHEA:13897]
